Polypeptide chain elongation in Choiromyces venosus 120613-1

Class: Protein biosynthesis. Proteins placed by automatic annotation (unreviewed entries).

Member. Genes: L873DRAFT_1814829 (A0A3N4J9Y3)
  ATP + H2O = ADP + phosphate + H(+) [RHEA:13065]
Other members. Genes: MEF1 (L873DRAFT_1709301, A0A3N4J7Y2)
